Organism: Streptomyces pristinaespiralis ATCC 25486. Proteins placed by automatic annotation (unreviewed entries).

Sub-pathway: D-glyceraldehyde 3-phosphate and beta-D-fructose 6-phosphate from D-ribose 5-phosphate and D-xylulose 5-phosphate (non-oxidative stage)
Step 2 of 3: transaldolase (EC 2.2.1.2). Genes: tal (SSDG_03830, B5HF43)
  D-sedoheptulose 7-phosphate + D-glyceraldehyde 3-phosphate = D-erythrose 4-phosphate + beta-D-fructose 6-phosphate [RHEA:17053]

Sub-pathway: D-ribulose 5-phosphate from D-glucose 6-phosphate (oxidative stage)
Step 1 of 3: glucose-6-phosphate dehydrogenase (NADP(+)) (EC 1.1.1.49); glucose-6-phosphate dehydrogenase [NAD(P)(+)] (EC 1.1.1.363). Genes: zwf (SSDG_01530, B5H8Z1), zwf (SSDG_03831, B5HF44), zwf (SSDG_07535, D6X801)
  D-glucose 6-phosphate + NADP(+) = 6-phospho-D-glucono-1,5-lactone + NADPH + H(+) [RHEA:15841]
Step 2 of 3: 6-phosphogluconolactonase (EC 3.1.1.31). Genes: pgl (SSDG_03833, B5HF46)
  6-phospho-D-glucono-1,5-lactone + H2O = 6-phospho-D-gluconate + H(+) [RHEA:12556]
Step 3 of 3: phosphogluconate dehydrogenase (NADP(+)-dependent, decarboxylating) (EC 1.1.1.44). Genes: SSDG_02622 (B5HBT9)
  6-phospho-D-gluconate + NADP(+) = D-ribulose 5-phosphate + CO2 + NADPH [RHEA:10116]

Pathway: pentose phosphate pathway (carbohydrate degradation) in Streptomyces pristinaespiralis ATCC 25486.
